L-arginine degradation via ADI pathway in Thermomonospora echinospora

Class: Amino-acid degradation. Proteins placed by automatic annotation (unreviewed entries).

Sub-pathway: carbamoyl phosphate from L-arginine
Step 1 of 2: arginine deiminase (EC 3.5.3.6). Genes: arcA (SAMN04489712_111162, A0A1H6CTZ4)
  L-arginine + H2O = L-citrulline + NH4(+) [RHEA:19597]
